Organism: Manihot esculenta
Source: MapMan bin assignment (MapMan store resource 540)

Genes assigned to this bin (2):
- LOC110612242 (OVARIAN TUMOR DOMAIN-containing deubiquitinating enzyme 5)
- LOC110616245 (OVARIAN TUMOR DOMAIN-containing deubiquitinating enzyme 5)

MapMan bin: Protein homeostasis > ubiquitin-proteasome system > ubiquitin-fold protein deconjugation > ubiquitin deconjugation > OTU deubiquitinase activities > deubiquitinase (OTU5)
Identifier: 19.2.3.1.2.4
Parent bin: Protein homeostasis > ubiquitin-proteasome system > ubiquitin-fold protein deconjugation > ubiquitin deconjugation > OTU deubiquitinase activities
